Myo-inositol biosynthesis in Dissostichus mawsoni

Class: Polyol metabolism. Proteins placed by automatic annotation (unreviewed entries).

Sub-pathway: myo-inositol from D-glucose 6-phosphate
Step 1 of 2: inositol-3-phosphate synthase (EC 5.5.1.4). Genes: F7725_008224 (A0A7J5Y7R2)
  D-glucose 6-phosphate = 1D-myo-inositol 3-phosphate [RHEA:10716]

Not placed at a step:
Other members. Genes: F7725_010756 (A0A7J5Z724)
